One subsystem of AGORA2 Staphylococcus lugdunensis ACS 027 V Sch2, a genome-scale metabolic model of Staphylococcus lugdunensis ACS 027 V Sch2, version 2.01: 11 reactions and 13 genes.

1. 3,4-Dihydroxy-2-butanone-4-phosphate synthase, EC 4.1.99.12
   D-ribulose 5-phosphate(2-) -> 3,4-dihydroxy-2-butanone 4-phosphate + Formate + proton  (cytosol)
   Genes: 883164.3.167_6.peg

2. riboflavin synthase, EC 2.5.1.9
   4-(1-D-Ribitylamino)-5-aminouracil + 3,4-dihydroxy-2-butanone 4-phosphate -> 6,7-Dimethyl-8-(1-D-ribityl)lumazine + 2 Water + hydrogenphosphate  (cytosol)
   Genes: 883164.3.168_8.peg

3. riboflavin synthase, EC 2.5.1.9
   2 6,7-Dimethyl-8-(1-D-ribityl)lumazine -> 4-(1-D-Ribitylamino)-5-aminouracil + Riboflavin  (cytosol)
   Genes: 883164.3.166_10.peg

4. Riboflavin Kinase, EC 2.7.1.26
   ATP + Riboflavin -> ADP + FMN + proton  (cytosol)
   Genes: 883164.3.624_17_19.peg

5. FMN Adenylyltransferase, EC 2.7.7.2
   ATP + FMN + proton -> Flavin adenine dinucleotide oxidized + Diphosphate  (cytosol)
   Genes: 883164.3.624_17_19.peg

6. diaminohydroxyphosphoribosylaminopryrimidine deaminase (25drapp), EC 3.5.4.26
   2,5-Diamino-6-(ribosylamino)-4-(3H)-pyrimidinone 5-phosphate + Water + proton -> 5-Amino-6-(5-phosphoribosylamino)uracil + Ammonium  (cytosol)
   Genes: 883164.3.165_2_5.peg

7. 5-amino-6-(5-phosphoribosylamino)uracil reductase, EC 1.1.1.193
   5-Amino-6-(5-phosphoribosylamino)uracil + proton + Nicotinamide adenine dinucleotide phosphate - reduced -> 5-Amino-6-(5-phosphoribitylamino)uracil + Nicotinamide adenine dinucleotide phosphate  (cytosol)
   Genes: 883164.3.165_2_5.peg

8. Ferroxidase, EC 1.16.3.1
   4 Fe2+ + 4 proton + O2 -> 4 Fe3+ + 2 Water  (cytosol)
   Genes: HMPREF9308_RS07990

9. GTP cyclohydrolase II, EC 3.5.4.25
   GTP + 3 Water -> 2,5-Diamino-6-hydroxy-4-(5-phosphoribosylamino)-pyrimidine + Formate + 2 proton + Diphosphate  (cytosol)
   Genes: 883164.3.167_6.peg

10. diaminohydroxyphosphoribosylaminopyrimidine deaminase, EC 3.5.4.26
   2,5-Diamino-6-hydroxy-4-(5-phosphoribosylamino)-pyrimidine + Water + proton -> 5-Amino-6-(5-phosphoribosylamino)uracil + Ammonium  (cytosol)
   Genes: HMPREF9308_RS01005 and HMPREF9308_RS01005

11. GTP diphosphokinase, EC 2.7.6.5
   ATP + GTP -> AMP + Guanosine 3-diphosphate 5-triphosphate + proton  (cytosol)
   Genes: HMPREF9308_RS01620 or (AL499_RS09100 or WP_002478083.1 or WP_002478416.1 or HMPREF9308_RS05925 or HMPREF9308_RS04460)

Genes: 883164.3.165_2_5.peg, 883164.3.167_6.peg, HMPREF9308_RS01005, HMPREF9308_RS07990, 883164.3.624_17_19.peg, HMPREF9308_RS01620, AL499_RS09100, WP_002478083.1, WP_002478416.1, HMPREF9308_RS05925, HMPREF9308_RS04460, 883164.3.168_8.peg, 883164.3.166_10.peg

Subsystem: Vitamin B2 metabolism